Glycerol degradation via glycerol kinase pathway in Streptococcus milleri

Class: Polyol metabolism. Proteins placed by automatic annotation (unreviewed entries).

Sub-pathway: sn-glycerol 3-phosphate from glycerol
Step 1 of 1: glycerol kinase (EC 2.7.1.30). Genes: glpK (NCTC11063_00160, A0A380L2Y7)
  glycerol + ATP = sn-glycerol 3-phosphate + ADP + H(+) [RHEA:21644]
